Faucicola atlantae WGS1373

Carbohydrate-active enzymes of this genome, by CAZy family (locus or protein name [GenBank protein]).
Taxonomy ID: 34059
Lineage: cellular organisms; Bacteria; Pseudomonadati; Pseudomonadota; Gammaproteobacteria; Moraxellales; Moraxellaceae; Faucicola
Glycoside Hydrolases (GH) in 6 proteins; GlycosylTransferases (GT) in 22 proteins; Carbohydrate Esterases (CE) in 1 proteins; Carbohydrate-Binding Modules (CBM) in 5 proteins

GH3
  ACF3N0_00730 (NagZ) [XID60293.1]
GH23
  ACF3N0_01185 [XID60374.1]
  ACF3N0_01170 [XID60372.1]
GH23+CBM50+CBM50+CBM50+CBM50+CBM50+CBM50+CBM50
  ACF3N0_07735 [XID59760.1]
GH103
  ACF3N0_02195 [XID61096.1]
  ACF3N0_00010 [XID60165.1]
GT2
  ACF3N0_05330 [XID59329.1]
  ACF3N0_09595 [XID60091.1]
  ACF3N0_03960 [XID60853.1]
GT4
  ACF3N0_07420 [XID59703.1]
  ACF3N0_05355 [XID59333.1]
  ACF3N0_06460 [XID59531.1]
GT4+GT4
  ACF3N0_05385 [XID59339.1]
GT19
  ACF3N0_09765 (LpxB) [XID60120.1]
GT25
  ACF3N0_07415 [XID59702.1]
GT28
  ACF3N0_04540 (MurG) [XID60965.1]
GT30
  ACF3N0_09275 [XID60032.1]
GT51
  ACF3N0_02050 (MtgA) [XID61095.1]
  ACF3N0_05870 [XID59419.1]
  ACF3N0_09070 (MrcB) [XID60002.1]
GT52
  ACF3N0_09605 [XID60093.1]
GT73
  ACF3N0_07400 (fragment) [XID59699.1]
GT107+GT107
  ACF3N0_04005 [XID60862.1]
GT119
  ACF3N0_04170 (FtsW) [XID60894.1]
  ACF3N0_06395 (RodA) [XID59518.1]
GTnc
  ACF3N0_09600 [XID60092.1]
  ACF3N0_04655 [XID60987.1]
  ACF3N0_09620 (PseG) [XID60096.1]
CE11
  ACF3N0_04570 (LpxC) (fragment) [XID60970.1]
CBM50
  ACF3N0_09225 (LysM) [XID60027.1]
  ACF3N0_07190 [XID59661.1]
  ACF3N0_00660 [XID60281.1]
  ACF3N0_03280 [XID60735.1]